Organism: Paenibacillus tianmuensis. Proteins placed by automatic annotation (unreviewed entries).

Other members. Genes: efp (SAMN04487970_10336, A0A1G4SQV5)

Pathway: polypeptide chain elongation (protein biosynthesis) in Paenibacillus tianmuensis.
